Organism: Paraburkholderia sediminicola. Proteins placed by automatic annotation (unreviewed entries).

Sub-pathway: 7,8-dihydrofolate from 2-amino-4-hydroxy-6-hydroxymethyl-7,8-dihydropteridine diphosphate and 4-aminobenzoate
Step 1 of 2: dihydropteroate synthase (EC 2.5.1.15). Genes: folP (LMG24238_03044, A0A6J5B2K7)
  (7,8-dihydropterin-6-yl)methyl diphosphate + 4-aminobenzoate = 7,8-dihydropteroate + diphosphate [RHEA:19949]
Step 2 of 2: tetrahydrofolate synthase (EC 6.3.2.17); dihydrofolate synthase (EC 6.3.2.12). Genes: folC (LMG24238_01519, A0A6J5A8H6)
  (6S)-5,6,7,8-tetrahydrofolyl-(gamma-L-Glu)(n) + L-glutamate + ATP = (6S)-5,6,7,8-tetrahydrofolyl-(gamma-L-Glu)(n+1) + ADP + phosphate + H(+) [RHEA:10580]
  7,8-dihydropteroate + L-glutamate + ATP = 7,8-dihydrofolate + ADP + phosphate + H(+) [RHEA:23584]
  10-formyltetrahydrofolyl-(gamma-L-Glu)(n) + L-glutamate + ATP = 10-formyltetrahydrofolyl-(gamma-L-Glu)(n+1) + ADP + phosphate + H(+) [RHEA:51904]
  (6R)-5,10-methylenetetrahydrofolyl-(gamma-L-Glu)(n) + L-glutamate + ATP = (6R)-5,10-methylenetetrahydrofolyl-(gamma-L-Glu)(n+1) + ADP + phosphate + H(+) [RHEA:51912]

Sub-pathway: 5,6,7,8-tetrahydrofolate from 7,8-dihydrofolate
Step 1 of 1: dihydrofolate reductase (EC 1.5.1.3). Genes: LMG24238_02880 (A0A419UB45), LMG24238_01638 (A0A6J5A9S3)
  (6S)-5,6,7,8-tetrahydrofolate + NADP(+) = 7,8-dihydrofolate + NADPH + H(+) [RHEA:15009]

Not placed at a step:
Other members. Genes: folK (LMG24238_04189, A0A6J5BLF9)

Pathway: tetrahydrofolate biosynthesis (cofactor biosynthesis) in Paraburkholderia sediminicola.
